Pentose and glucuronate interconversion in Aurantiacibacter xanthus

Class: Carbohydrate metabolism. Proteins placed by automatic annotation (unreviewed entries).

Member: glucuronate isomerase (EC 5.3.1.12). Genes: uxaC (D2V17_11940, A0A3A1P2L6)
  D-glucuronate = D-fructuronate [RHEA:13049]
  aldehydo-D-galacturonate = keto-D-tagaturonate [RHEA:27702]
Member: mannonate dehydratase (EC 4.2.1.8). Genes: D2V17_11935 (A0A3A1P503)
  D-mannonate = 2-dehydro-3-deoxy-D-gluconate + H2O [RHEA:20097]
